Peptidoglycan biosynthesis in Mycobacterium decipiens

Class: Cell wall biogenesis. Proteins placed by automatic annotation (unreviewed entries).

Member: D-alanine--D-alanine ligase (EC 6.3.2.4). Genes: ddl (B8W66_13070, A0A1X2LUC7)
  2 D-alanine + ATP = D-alanyl-D-alanine + ADP + phosphate + H(+) [RHEA:11224]
Member: UDP-N-acetylmuramate dehydrogenase (EC 1.3.1.98). Genes: murB (B8W66_03520, A0A1X2LZG5)
  UDP-N-acetyl-alpha-D-muramate + NADP(+) = UDP-N-acetyl-3-O-(1-carboxyvinyl)-alpha-D-glucosamine + NADPH + H(+) [RHEA:12248]
Member: glutamate racemase (EC 5.1.1.3). Genes: murI (B8W66_10260, A0A1X2LVK9)
  L-glutamate = D-glutamate [RHEA:12813]
Member: UDP-N-acetylmuramoyl-L-alanine--D-glutamate ligase (EC 6.3.2.9). Genes: murD (B8W66_06510, A0A1X2LX71)
  UDP-N-acetyl-alpha-D-muramoyl-L-alanine + D-glutamate + ATP = UDP-N-acetyl-alpha-D-muramoyl-L-alanyl-D-glutamate + ADP + phosphate + H(+) [RHEA:16429]
Member: UDP-N-acetylglucosamine 1-carboxyvinyltransferase (EC 2.5.1.7). Genes: murA (B8W66_10125, A0A1X2LVU0)
  phosphoenolpyruvate + UDP-N-acetyl-alpha-D-glucosamine = UDP-N-acetyl-3-O-(1-carboxyvinyl)-alpha-D-glucosamine + phosphate [RHEA:18681]
Member: UDP-N-acetylmuramate--L-alanine ligase (EC 6.3.2.8). Genes: murC (B8W66_06495, A0A1X2LXB2)
  UDP-N-acetyl-alpha-D-muramate + L-alanine + ATP = UDP-N-acetyl-alpha-D-muramoyl-L-alanine + ADP + phosphate + H(+) [RHEA:23372]
Member: UDP-N-acetylmuramoyl-L-alanyl-D-glutamate--2,6-diaminopimelate ligase (EC 6.3.2.13). Genes: murE (B8W66_06525, A0A1X2LX42)
  UDP-N-acetyl-alpha-D-muramoyl-L-alanyl-D-glutamate + meso-2,6-diaminopimelate + ATP = UDP-N-acetyl-alpha-D-muramoyl-L-alanyl-gamma-D-glutamyl-meso-2,6-diaminopimelate + ADP + phosphate + H(+) [RHEA:23676]
Member: peptidoglycan glycosyltransferase (EC 2.4.99.28). Genes: B8W66_17765 (A0A1X2LT44), B8W66_06505 (A0A1X2LX51)
  [GlcNAc-(1->4)-Mur2Ac(oyl-L-Ala-gamma-D-Glu-L-Lys-D-Ala-D-Ala)](n)-di-trans,octa-cis-undecaprenyl diphosphate + beta-D-GlcNAc-(1->4)-Mur2Ac(oyl-L-Ala-gamma-D-Glu-L-Lys-D-Ala-D-Ala)-di-trans,octa-cis-undecaprenyl diphosphate = [GlcNAc-(1->4)-Mur2Ac(oyl-L-Ala-gamma-D-Glu-L-Lys-D-Ala-D-Ala)](n+1)-di-trans,octa-cis-undecaprenyl diphosphate + di-trans,octa-cis-undecaprenyl diphosphate + H(+) [RHEA:23708]
Member: UDP-N-acetylmuramoyl-tripeptide--D-alanyl-D-alanine ligase (EC 6.3.2.10). Genes: murF (B8W66_06520, A0A1X2LX40)
  D-alanyl-D-alanine + UDP-N-acetyl-alpha-D-muramoyl-L-alanyl-gamma-D-glutamyl-meso-2,6-diaminopimelate + ATP = UDP-N-acetyl-alpha-D-muramoyl-L-alanyl-gamma-D-glutamyl-meso-2,6-diaminopimeloyl-D-alanyl-D-alanine + ADP + phosphate + H(+) [RHEA:28374]
Member: phospho-N-acetylmuramoyl-pentapeptide-transferase (EC 2.7.8.13). Genes: mraY (B8W66_06515, A0A1X2LXE6)
  UDP-N-acetyl-alpha-D-muramoyl-L-alanyl-gamma-D-glutamyl-meso-2,6-diaminopimeloyl-D-alanyl-D-alanine + di-trans,octa-cis-undecaprenyl phosphate = di-trans,octa-cis-undecaprenyl diphospho-N-acetyl-alpha-D-muramoyl-L-alanyl-D-glutamyl-meso-2,6-diaminopimeloyl-D-alanyl-D-alanine + UMP [RHEA:28386]
Member: undecaprenyldiphospho-muramoylpentapeptide beta-N-acetylglucosaminyltransferase (EC 2.4.1.227). Genes: murG (B8W66_06500, A0A1X2LX63)
  di-trans,octa-cis-undecaprenyl diphospho-N-acetyl-alpha-D-muramoyl-L-alanyl-D-glutamyl-meso-2,6-diaminopimeloyl-D-alanyl-D-alanine + UDP-N-acetyl-alpha-D-glucosamine = di-trans,octa-cis-undecaprenyl diphospho-[N-acetyl-alpha-D-glucosaminyl-(1->4)]-N-acetyl-alpha-D-muramoyl-L-alanyl-D-glutamyl-meso-2,6-diaminopimeloyl-D-alanyl-D-alanine + UDP + H(+) [RHEA:31227]
Member: lipid II isoglutaminyl synthase (glutamine-hydrolyzing) (EC 6.3.5.13); glutaminase (EC 3.5.1.2). Genes: gatD (B8W66_14130, A0A1X2LV41)
  beta-D-GlcNAc-(1->4)-Mur2Ac(oyl-L-Ala-gamma-D-Glu-L-Lys-D-Ala-D-Ala)-di-trans,octa-cis-undecaprenyl diphosphate + L-glutamine + ATP + H2O = beta-D-GlcNAc-(1->4)-Mur2Ac(oyl-L-Ala-D-isoglutaminyl-L-Lys-D-Ala-D-Ala)-di-trans,octa-cis-undecaprenyl diphosphate + L-glutamate + ADP + phosphate + H(+) [RHEA:57928]
  L-glutamine + H2O = L-glutamate + NH4(+) [RHEA:15889]
Member: lipid II isoglutaminyl synthase (glutamine-hydrolyzing) (EC 6.3.5.13). Genes: murT (B8W66_14125, A0A1X2LV14)
  beta-D-GlcNAc-(1->4)-Mur2Ac(oyl-L-Ala-gamma-D-Glu-L-Lys-D-Ala-D-Ala)-di-trans,octa-cis-undecaprenyl diphosphate + L-glutamine + ATP + H2O = beta-D-GlcNAc-(1->4)-Mur2Ac(oyl-L-Ala-D-isoglutaminyl-L-Lys-D-Ala-D-Ala)-di-trans,octa-cis-undecaprenyl diphosphate + L-glutamate + ADP + phosphate + H(+) [RHEA:57928]
  beta-D-GlcNAc-(1->4)-Mur2Ac(oyl-L-Ala-gamma-D-Glu-L-Lys-D-Ala-D-Ala)-di-trans,octa-cis-undecaprenyl diphosphate + ATP = beta-D-GlcNAc-(1->4)-Mur2Ac(oyl-L-Ala-gamma-D-O-P-Glu-L-Lys-D-Ala-D-Ala)-di-trans,octa-cis-undecaprenyl diphosphate + ADP [RHEA:59488]
  beta-D-GlcNAc-(1->4)-Mur2Ac(oyl-L-Ala-gamma-D-O-P-Glu-L-Lys-D-Ala-D-Ala)-di-trans,octa-cis-undecaprenyl diphosphate + NH4(+) = beta-D-GlcNAc-(1->4)-Mur2Ac(oyl-L-Ala-D-isoglutaminyl-L-Lys-D-Ala-D-Ala)-di-trans,octa-cis-undecaprenyl diphosphate + phosphate + H(+) [RHEA:57932]
Other members. Genes: B8W66_20355 (A0A1X2LQC7), B8W66_07630 (A0A1X2LWS8), B8W66_05535 (A0A1X2LZ68), B8W66_03515 (A0A1X2LZI6), B8W66_06035 (A0A1X2LZP7)
